# Biosynthesis of various plant secondary metabolites - Actinoplanes sp. SE50
KEGG pathway acts00999
Organism: Actinoplanes sp. SE50 (Prokaryotes > Bacteria > Actinomycetota > Actinoplanes)
Projected from a reference pathway through KEGG orthologs, so not all of it need apply to this organism.
Class: Metabolism > Biosynthesis of other secondary metabolites

Reactions
L-Methionine => S-Adenosyl-L-methionine. Orthophosphate + Diphosphate + S-Adenosyl-L-methionine <=> ATP + L-Methionine + H2O (R00177, EC 2.5.1.6). Catalysed by S-adenosylmethionine synthetase: ACWT_6333.
cis-beta-D-Glucosyl-2-hydroxycinnamate => cis-2-Hydroxycinnamate. cis-beta-D-Glucosyl-2-hydroxycinnamate + H2O <=> cis-2-Hydroxycinnamate + D-Glucose (R04998, EC 3.2.1.21). Catalysed by beta-glucosidase: ACWT_1289, ACWT_2301, ACWT_2606, ACWT_6295; beta-glucosidase: ACWT_0418, ACWT_5539, ACWT_6549, ACWT_7810.
